Organism: Bacillus swezeyi. Proteins placed by automatic annotation (unreviewed entries).

Sub-pathway: 5-aminolevulinate from L-glutamyl-tRNA(Glu)
Step 1 of 2: glutamyl-tRNA reductase (EC 1.2.1.70). Genes: hemA (BW143_12890, A0A1R1RKG7)
  (S)-4-amino-5-oxopentanoate + tRNA(Glu) + NADP(+) = L-glutamyl-tRNA(Glu) + NADPH + H(+) [RHEA:12344]
Step 2 of 2: glutamate-1-semialdehyde 2,1-aminomutase (EC 5.4.3.8). Genes: hemL (BW143_12865, A0A1R1QJB8), hemL (BW143_10830, A0A1R1RPZ4)
  (S)-4-amino-5-oxopentanoate = 5-aminolevulinate [RHEA:14265]

Sub-pathway: coproporphyrinogen-III from 5-aminolevulinate
Step 1 of 4: porphobilinogen synthase (EC 4.2.1.24). Genes: BW143_12870 (A0A1R1RKE0)
  2 5-aminolevulinate = porphobilinogen + 2 H2O + H(+) [RHEA:24064]
Step 3 of 4: uroporphyrinogen-III synthase (EC 4.2.1.75). Genes: BW143_12875 (A0A1R1RKG5)
  hydroxymethylbilane = uroporphyrinogen III + H2O [RHEA:18965]
Step 4 of 4: uroporphyrinogen decarboxylase (EC 4.1.1.37). Genes: hemE (BW143_09100, A0A1R1RW44)
  uroporphyrinogen III + 4 H(+) = coproporphyrinogen III + 4 CO2 [RHEA:19865]

Pathway: protoporphyrin-IX biosynthesis (porphyrin-containing compound metabolism) in Bacillus swezeyi.
